Path2Models BMID000000140573: Tetracycline biosynthesis
Organism: Coccidioides posadasii (strain C735)
1 reaction and 1 gene.
The model assigns no subsystems; reactions are grouped by the KEGG pathway of their KEGG reaction, so a group may be only a fragment of its pathway. Arrows are two-way because the pipeline did not curate directions.

1. Acetyl-CoA:carbon-dioxide ligase (ADP-forming) (MNXR358_i), EC 6.4.1.2
   H(+) + malonyl-CoA(5-) + ADP + phosphate <-> acetyl-CoA(4-) + ATP + bicarbonate  (intracellular)
   Genes: CPC735_054820
   KEGG R00742